Organism: Streptomyces boncukensis. Proteins placed by automatic annotation (unreviewed entries).

Sub-pathway: cob(II)yrinate a,c-diamide from precorrin-2 (aerobic route)
Step 9 of 10: hydrogenobyrinic acid a,c-diamide synthase (glutamine-hydrolyzing) (EC 6.3.5.9). Genes: cobB (G5C65_11865, A0A6G4WUS4)
  hydrogenobyrinate + 2 L-glutamine + 2 ATP + 2 H2O = hydrogenobyrinate a,c-diamide + 2 L-glutamate + 2 ADP + 2 phosphate + 2 H(+) [RHEA:12544]

Sub-pathway: cob(II)yrinate a,c-diamide from sirohydrochlorin (anaerobic route)
Step 6 of 10: cobalt-precorrin-5B (C(1))-methyltransferase (EC 2.1.1.195). Genes: cbiD (G5C65_11850, A0A6G4WUT2)
  Co-precorrin-5B + S-adenosyl-L-methionine = Co-precorrin-6A + S-adenosyl-L-homocysteine [RHEA:26285]

Sub-pathway: adenosylcobalamin from cob(II)yrinate a,c-diamide
Step 2 of 7: corrinoid adenosyltransferase (EC 2.5.1.17). Genes: G5C65_03340 (A0A6G4WRE1)
  2 cob(II)alamin + reduced [electron-transfer flavoprotein] + 2 ATP = 2 adenosylcob(III)alamin + 2 triphosphate + oxidized [electron-transfer flavoprotein] + 3 H(+) [RHEA:28671]
  2 cob(II)yrinate a,c diamide + reduced [electron-transfer flavoprotein] + 2 ATP = 2 adenosylcob(III)yrinate a,c-diamide + 2 triphosphate + oxidized [electron-transfer flavoprotein] + 3 H(+) [RHEA:11528]
Step 5 of 7: adenosylcobinamide-phosphate guanylyltransferase (EC 2.7.7.62); adenosylcobinamide kinase (EC 2.7.1.156). Genes: G5C65_26050 (A0A6G4X3P2)
  adenosylcob(III)inamide phosphate + GTP + H(+) = adenosylcob(III)inamide-GDP + diphosphate [RHEA:22712]
  adenosylcob(III)inamide + ATP = adenosylcob(III)inamide phosphate + ADP + H(+) [RHEA:15769]
  adenosylcob(III)inamide + GTP = adenosylcob(III)inamide phosphate + GDP + H(+) [RHEA:15765]
Step 7 of 7: adenosylcobinamide-GDP ribazoletransferase (EC 2.7.8.26). Genes: cobS (G5C65_31545, A0A6G4X7H4)
  alpha-ribazole + adenosylcob(III)inamide-GDP = adenosylcob(III)alamin + GMP + H(+) [RHEA:16049]
  alpha-ribazole 5'-phosphate + adenosylcob(III)inamide-GDP = adenosylcob(III)alamin 5'-phosphate + GMP + H(+) [RHEA:23560]

Not placed at a step:
Other members. Genes: cbiE (G5C65_11845, A0A6G4WUZ0), cobI (G5C65_11860, A0A6G4WV97), G5C65_11830 (A0A6G4WW04), cobM (G5C65_11855, A0A6G4WWQ6), cobJ (G5C65_11840, A0A6G4WWY6), cbiE (G5C65_24890, A0A6G4X2B5), cobQ (G5C65_28655, A0A6G4X5V7), cobD (G5C65_28660, A0A6G4X6F3)

Pathway: adenosylcobalamin biosynthesis (cofactor biosynthesis) in Streptomyces boncukensis.
